ADP-L-glycero-beta-D-manno-heptose biosynthesis in Affinibrenneria salicis

Class: Nucleotide-sugar biosynthesis. Proteins placed by automatic annotation (unreviewed entries).

Sub-pathway: ADP-L-glycero-beta-D-manno-heptose from D-glycero-beta-D-manno-heptose 7-phosphate
Step 1 of 4: D-glycero-beta-D-manno-heptose-7-phosphate kinase (EC 2.7.1.167); D-glycero-beta-D-manno-heptose 1-phosphate adenylyltransferase (EC 2.7.7.70). Genes: hldE (FJU30_00415, A0A5J5G7H4)
  D-glycero-beta-D-manno-heptose 7-phosphate + ATP = D-glycero-beta-D-manno-heptose 1,7-bisphosphate + ADP + H(+) [RHEA:27473]
  D-glycero-beta-D-manno-heptose 1-phosphate + ATP + H(+) = ADP-D-glycero-beta-D-manno-heptose + diphosphate [RHEA:27465]
Step 4 of 4: ADP-glyceromanno-heptose 6-epimerase (EC 5.1.3.20). Genes: rfaD (FJU30_18830, A0A5J5FUR8)
  ADP-D-glycero-beta-D-manno-heptose = ADP-L-glycero-beta-D-manno-heptose [RHEA:17577]
